MapMan bin: Cell wall organisation > cell wall proteins > expansin activities > alpha-like-class expansin
Species: Digitaria exilis
Database: MapMan bin assignment (PLAZA 5.0)
Identifier: 21.4.2.2
Parent bin: Cell wall organisation > cell wall proteins > expansin activities

Genes assigned to this bin (6):
- Dexi2A01G0026440
- Dexi2B01G0025070
- Dexi9A01G0030070
- Dexi9B01G0028960
- DexiUA01G0016220
- DexiUA01G0019650
